Kluyveromyces_lactis (Yeast-Species-GEMs, models): Reactions with no subsystem (part 11 of 12)
Organism: Kluyveromyces lactis
1884 reactions and 397 genes.

1600. ADP-ribose pyrophosphatase (EC 3.6.1.13) (ADP-ribose diphosphatase) (ADP-ribose phosphohydrolase) (Adenosine diphosphoribose pyrophosphatase) (ADPR-PPase) (r_4160)
   H2O + ADP-ribose ⇌ AMP + 2 H+ + D-ribofuranose 5-phosphate  (cytoplasm)
   Genes: YSA1 [Q6CVU6_KLULA]
   Note: NOTES: added after new annotation (PR #142)

1601. ADP-ribose transport (r_4603)
   ADP-ribose [cytoplasm] ⇌ ADP-ribose [nucleus]
   Note: NOTES: added after Gapfilling (PR #185); MNXR95481

1602. Probable ATP-dependent permease (r_4174)
   cholesterol [endoplasmic reticulum] ⇌ cholesterol [endoplasmic reticulum membrane]
   Genes: ADP1 [Q6CS24_KLULA]
   Note: NOTES: added after new annotation (PR #142)

1603. Putative aryl-alcohol dehydrogenase AAD3 (EC 1.1.1.-) (r_4175)
   NAD + 3-chlorobenzyl alcohol ⇌ H+ + NADH + 3-chlorobenzaldehyde  (cytoplasm)
   Genes: AAD4 [YDL243C] or AAD10 [YJR155W] or AAD14 [YNL331C] or KLLA0_F19360g [Q6CJE0_KLULA]
   Note: NOTES: added after new annotation (PR #142)

1604. Putative aryl-alcohol dehydrogenase AAD3 (EC 1.1.1.-) (r_4176)
   NAD + 3-hydroxybenzyl alcohol ⇌ H+ + NADH + 3-hydroxybenzaldehyde  (cytoplasm)
   Genes: AAD4 [YDL243C] or AAD10 [YJR155W] or AAD14 [YNL331C] or KLLA0_F19360g [Q6CJE0_KLULA]
   Note: NOTES: added after new annotation (PR #142)

1605. Putative aryl-alcohol dehydrogenase AAD3 (EC 1.1.1.-) (r_4177)
   NAD + 3-methylbenzyl alcohol ⇌ H+ + NADH + 3-methylbenzaldehyde  (cytoplasm)
   Genes: AAD4 [YDL243C] or AAD10 [YJR155W] or AAD14 [YNL331C] or KLLA0_F19360g [Q6CJE0_KLULA]
   KEGG R05347; MetaNetX MNXR94914
   Note: NOTES: added after new annotation (PR #142)

1606. Putative aryl-alcohol dehydrogenase AAD3 (EC 1.1.1.-) (r_4178)
   NAD + 4-isopropylbenzyl alcohol ⇌ H+ + NADH + p-cumic aldehyde  (cytoplasm)
   Genes: AAD4 [YDL243C] or AAD10 [YJR155W] or AAD14 [YNL331C] or KLLA0_F19360g [Q6CJE0_KLULA]
   Note: NOTES: added after new annotation (PR #142)

1607. Putative aryl-alcohol dehydrogenase AAD3 (EC 1.1.1.-) (r_4179)
   NAD + 4-methylbenzyl alcohol ⇌ H+ + NADH + 4-methylbenzaldehyde  (cytoplasm)
   Genes: AAD4 [YDL243C] or AAD10 [YJR155W] or AAD14 [YNL331C] or KLLA0_F19360g [Q6CJE0_KLULA]
   Note: NOTES: added after new annotation (PR #142)

1608. Benzyl alcohol:NAD+ oxidoreductase (r_4180), EC 1.1.1.-
   NAD + benzyl alcohol ⇌ H+ + NADH + benzaldehyde  (cytoplasm)
   Genes: AAD4 [YDL243C] or AAD10 [YJR155W] or AAD14 [YNL331C] or KLLA0_F19360g [Q6CJE0_KLULA]
   KEGG R01763; MetaNetX MNXR96362
   Note: NOTES: added after new annotation (PR #142)

1609. D-Mannitol:NAD+ 2-oxidoreductase (r_4183), EC 1.1.1.-
   NAD + Mannitol ⇌ D-fructose + H+ + NADH  (cytoplasm)
   Genes: DSF1 [YEL070W] or KLLA0_E22397g [Q6CM75_KLULA] or KLLA0_E24003g [Q6CM06_KLULA]
   KEGG R00868; MetaNetX MNXR101675
   Note: NOTES: added after new annotation (PR #142)

1610. Probable metabolite transport protein YBR241C (r_4168)
   D-fructose [cytoplasm] ⇌ D-fructose [vacuole]
   Genes: KLLA0_F06853g [F2Z638_KLULA]
   Note: NOTES: added after new annotation (PR #142)

1611. sucrose glucohydrolase (r_4317), EC 3.2.1.10
   H2O + sucrose ⇌ D-fructose + D-glucose  (cytoplasm)
   Genes: Q6CSK8_KLULA
   KEGG R00801; MetaNetX MNXR104638
   Note: NOTES: added after new annotation (PR #142)

1612. glucose transport, vacuolar (r_1805)
   D-glucose [cytoplasm] ⇌ D-glucose [vacuole]
   Genes: KLLA0_F06853g [F2Z638_KLULA]
   MetaNetX MNXR100188

1613. ATP:D-glucose 6-phosphotransferase (r_4235), EC 2.7.1.1
   ATP + D-glucose → ADP + D-glucose 6-phosphate  (cytoplasm)
   Genes: EMI2 [HXKG_KLULA]
   KEGG R00299; MetaNetX MNXR100612
   Note: NOTES: added after new annotation (PR #142)

1614. D-glucose 6-phosphate transport (r_4453)
   D-glucose 6-phosphate [extracellular] ⇌ D-glucose 6-phosphate [cytoplasm]
   MetaNetX MNXR98531
   Note: NOTES: added after the Biolog update (PR #149); bigg:EX_g6p_e;D-glucose 6-phosphate_P Source

1615. Isomaltose 6-alpha-D-glucanohydrolase (r_4318), EC 3.2.1.10
   H2O + Isomaltose ⇌ D-glucose + alpha-D-Glucose  (cytoplasm)
   Genes: Q6CSK8_KLULA
   KEGG R01718; MetaNetX MNXR107140
   Note: NOTES: added after new annotation (PR #142)

1616. Dextrin 6-alpha-D-glucanohydrolase (r_4319), EC 3.2.1.10
   2 H2O + Dextrin ⇌ 2 D-glucose  (cytoplasm)
   Genes: Q6CSK8_KLULA
   KEGG R01791; MetaNetX MNXR107171
   Note: NOTES: added after new annotation (PR #142)

1617. beta-glucosidase (methyl-alpha-D-glucoside) (r_4390), EC 3.2.1.21
   H2O + methyl alpha-D-glucopyranoside ⇌ D-glucose + methanol  (cytoplasm)
   MetaNetX MNXR96247
   Note: NOTES: added after the Biolog update (PR #149); seed:rxn09978;methyl alpha-D-glucopyranoside_C Source

1618. Lactose galactohydrolase (r_5119), EC 3.2.1.108, 3.2.1.23
   D-galactose + D-glucose → H2O + lactose  (cytoplasm)
   Genes: BGAL_KLULA
   KEGG R01100; MetaNetX MNXR101000

1619. Lactose galactohydrolase (r_5112), EC 3.2.1.108, 3.2.1.23
   H2O + lactose ⇌ D-galactose + alpha-D-Glucose  (cytoplasm)
   Genes: BGAL_KLULA
   KEGG R01678; MetaNetX MNXR101023

1620. Probable metabolite transport protein YBR241C (r_4169)
   D-galactose [cytoplasm] ⇌ D-galactose [vacuole]
   Genes: KLLA0_F06853g [F2Z638_KLULA]
   Note: NOTES: added after new annotation (PR #142)

1621. Oligo-1,6-glucosidase IMA2 (EC 3.2.1.10) (Alpha-glucosidase) (Isomaltase 2) (r_4338)
   H2O + Starch ⇌ 2 alpha-D-Glucose  (cytoplasm)
   Genes: Q6CSK8_KLULA
   KEGG R06199; MetaNetX MNXR110064
   Note: NOTES: added after new annotation (PR #142)

1622. Methanol diffusion (r_4391)
   methanol [cytoplasm] → methanol [extracellular]
   MetaNetX MNXR101464
   Note: NOTES: added after the Biolog update (PR #149); rhea:34871;methyl alpha-D-glucopyranoside_C Source

1623. 4a-hydroxytetrahydrobiopterin hydro-lyase (r_4189), EC 4.2.1.96
   4a-Hydroxytetrahydrobiopterin ⇌ H2O + Dihydrobiopterin  (mitochondrion)
   Genes: YHL018W [Q6CIM5_KLULA]
   KEGG R04734; MetaNetX MNXR109090
   Note: NOTES: added after new annotation (PR #142)

1624. 2-Deoxy-D-glucose 6-phosphate phosphohydrolase (r_4191), EC 3.1.3.68
   H2O + 2-deoxy-D-glucose 6-phosphate ⇌ phosphate + 2-deoxy-D-glucose  (cytoplasm)
   Genes: DOG2 [YHR043C] or DOG1 [YHR044C]
   KEGG R02587; MetaNetX MNXR94794
   Note: NOTES: added after new annotation (PR #142)

1625. Zinc transporter YKE4 (r_4195)
   Zn(2+) [mitochondrion] ⇌ Zn(2+) [vacuole]
   Genes: KLLA0_F08723g [Q6CKR3_KLULA] or COT1 [YOR316C]
   Note: NOTES: added after new annotation (PR #142)

1626. NADH:ferricytochrome-b5 oxidoreductase (r_4196), EC 1.6.2.2
   NADH + 2 Ferricytochrome b5 ⇌ H+ + NAD + 2 Ferrocytochrome b5  (endoplasmic reticulum)
   Genes: CBR1 [NCB5R_KLULA] or KLLA0_C16918g [Q6CSY2_KLULA]
   KEGG R00100; MetaNetX MNXR106388
   Note: NOTES: added after new annotation (PR #142)

1627. NADH-cytochrome b5 reductase 1 (EC 1.6.2.2) (Microsomal cytochrome b reductase) (P35) (r_4197)
   NADH + 2 Ferricytochrome b5 ⇌ H+ + NAD + 2 Ferrocytochrome b5  (mitochondrion)
   Genes: CBR1 [NCB5R_KLULA] or MCR1 [MCR1_KLULA] or KLLA0_C16918g [Q6CSY2_KLULA]
   KEGG R00100; MetaNetX MNXR106388
   Note: NOTES: added after new annotation (PR #142)

1628. 4-nitrophenyl phosphate phosphohydrolase (r_4220), EC 3.1.3.41
   H2O + 4-nitrophenyl phosphate ⇌ H+ + phosphate + 4-nitrophenol  (cytoplasm)
   Genes: PHO13 [Q6CQ67_KLULA]
   KEGG R03024; MetaNetX MNXR107896
   Note: NOTES: added after new annotation (PR #142)

1629. ATP:alpha-D-galactose 1-phosphotransferase (r_4222)
   ATP + alpha-D-Galactose → ADP + alpha-D-galactose 1-phosphate + H+  (cytoplasm)
   Genes: GAL3 [YDR009W]
   KEGG R01092; MetaNetX MNXR99985
   Note: NOTES: added after new annotation (PR #142)

1630. 3-Hydroxy-2-methylpropanoyl-CoA hydrolase (r_4223), EC 3.1.2.4
   H2O + 3-hydroxy-2-methylpropanoyl-CoA ⇌ coenzyme A + H+ + 3-hydroxy-2-methylpropanoate  (mitochondrion)
   Genes: EHD3 [Q6CJH2_KLULA]
   KEGG R03352; MetaNetX MNXR108112
   Note: NOTES: added after new annotation (PR #142)

1631. Sodium transport ATPase 5 (EC 3.6.3.7) (r_4224)
   ATP [cytoplasm] + H2O [cytoplasm] + sodium [cytoplasm] → ADP [cytoplasm] + H+ [cytoplasm] + phosphate [cytoplasm] + sodium [extracellular]
   Genes: ENA5 [YDR038C] or ENA2 [YDR039C] or KLLA0_E14587g [Q6CN82_KLULA]
   Note: NOTES: added after new annotation (PR #142)

1632. Broad-range acid phosphatase DET1 (EC 3.1.3.-) (Decreased ergosterol transport protein 1) (r_4225)
   ATP [cytoplasm] + H2O [cytoplasm] + sterols [extracellular] ⇌ ADP [cytoplasm] + H+ [cytoplasm] + phosphate [cytoplasm] + sterols [cytoplasm]
   Genes: DET1 [Q6CJG6_KLULA] or KLLA0_C04477g [Q6CUJ1_KLULA]
   Note: NOTES: added after new annotation (PR #142)

1633. Alpha-1,3/1,6-mannosyltransferase ALG2 (EC 2.4.1.132) (EC 2.4.1.257) (Asparagine-linked glycosylation protein 2) (GDP-Man:Man(1)GlcNAc(2)-PP-Dol alpha-1,3-mannosyltransferase) (GDP-Man:Man(1)GlcNAc(2)-PP-dolichol mannosyltransferase) (GDP-Man:Man(2)GlcNAc(2)-PP-Dol alpha-1,6-mannosyltransferase) (r_4243)
   GDP-alpha-D-mannose + G00003 ⇌ H+ + GDP + G00004  (endoplasmic reticulum)
   Genes: ALG2 [ALG2_KLULA]
   KEGG R05973; MetaNetX MNXR109280
   Note: NOTES: added after new annotation (PR #142)

1634. GDP-D-mannose:D-Man-alpha-(1->3)-D-Man-beta-(1->4)-D-GlcNAc-beta-(1->4)-D-GlcNAc-diphosphodolichol alpha-6-mannosyltransferase (r_4244), EC 2.4.1.132, 2.4.1.257
   GDP-alpha-D-mannose + G00004 ⇌ H+ + GDP + G00005  (endoplasmic reticulum)
   Genes: ALG2 [ALG2_KLULA]
   KEGG R06238; MetaNetX MNXR110084
   Note: NOTES: added after new annotation (PR #142)

1635. GDP-mannose:glycolipid 1,2-alpha-D-mannosyltransferase (r_4310), EC 2.4.1.131
   2 GDP-alpha-D-mannose + G00005 ⇌ 2 H+ + 2 GDP + G10526  (endoplasmic reticulum)
   Genes: ALG11 [ALG11_KLULA]
   KEGG R06127; MetaNetX MNXR110030
   Note: NOTES: added after new annotation (PR #142)

1636. GDP-mannose:glycolipid 1,2-alpha-D-mannosyltransferase (r_4311), EC 2.4.1.131
   2 GDP-alpha-D-mannose + G10526 ⇌ 2 H+ + 2 GDP + G00006  (endoplasmic reticulum)
   Genes: ALG11 [ALG11_KLULA]
   KEGG R06128; MetaNetX MNXR110031
   Note: NOTES: added after new annotation (PR #142)

1637. nitric oxide, NADPH2:oxygen oxidoreductase (r_4254), EC 1.14.12.17
   NADH + 2 oxygen + 2 nitric oxide → H+ + NAD + 2 nitrate  (cytoplasm)
   Genes: YHB1 [Q6CV64_KLULA]
   KEGG R05725; MetaNetX MNXR101997
   Note: NOTES: added after new annotation (PR #142)

1638. Flavohemoprotein (EC 1.14.12.17) (Flavohemoglobin) (Hemoglobin-like protein) (Nitric oxide dioxygenase) (NO oxygenase) (NOD) (r_4255)
   NADPH + 2 oxygen + 2 nitric oxide → H+ + NADP(+) + 2 nitrate  (cytoplasm)
   Genes: YHB1 [Q6CV64_KLULA]
   KEGG R05725; MetaNetX MNXR101997
   Note: NOTES: added after new annotation (PR #142)

1639. Putative lipoate-protein ligase A (EC 6.3.1.20) (Altered inheritance rate of mitochondria protein 22) (r_4256)
   ATP + H+ + (R)-Lipoate → diphosphate + Lipoyl-AMP  (cytoplasm)
   Genes: AIM22 [Q6CLK8_KLULA]
   KEGG R07770; MetaNetX MNXR101081
   Note: NOTES: added after new annotation (PR #142)

1640. [lipoyl-carrier protein]-L-lysine:lipoate ligase (AMP-forming) (r_4258), EC 6.3.1.20
   ATP + (R)-Lipoate + Apoprotein → AMP + diphosphate + Protein N6-(lipoyl)lysine  (cytoplasm)
   Genes: AIM22 [Q6CLK8_KLULA]
   KEGG R11143; MetaNetX MNXR114442
   Note: NOTES: added after new annotation (PR #142)

1641. superoxide:superoxide oxidoreductase (r_4270), EC 1.15.1.1
   2 H+ + 2 superoxide ⇌ hydrogen peroxide + oxygen  (cytoplasm)
   Genes: SOD1 [SODC_KLULA]
   KEGG R00275; MetaNetX MNXR104498
   Note: NOTES: added after new annotation (PR #142)

1642. acyl-CoA:sn-glycerol-3-phosphate 1-O-acyltransferase (r_4277), EC 2.3.1.51
   Acyl-CoA + 1-acyl-sn-glycerol 3-phosphate ⇌ coenzyme A + 1,2-diacyl-sn-glycerol 3-phosphate  (endoplasmic reticulum)
   Genes: ICT1 [YLR099C]
   KEGG R00851; MetaNetX MNXR106715
   Note: NOTES: added after new annotation (PR #142)

1643. diphthine:ammonia ligase (AMP-forming) (r_4278), EC 6.3.1.14
   ammonium + ATP + Peptide diphthine → AMP + diphosphate + H+ + Peptide diphthamide  (cytoplasm)
   Genes: DPH6 [Q6CQH8_KLULA]
   KEGG R03613; MetaNetX MNXR108295
   Note: NOTES: added after new annotation (PR #142)

1644. 8-oxo-dGTP diphosphohydrolase (r_4279), EC 3.6.1.55
   H+ + H2O + 8-oxo-dGTP ⇌ diphosphate + 8-oxo-dGMP  (peroxisome)
   Genes: PCD1 [Q6CQG4_KLULA]
   KEGG R09832; MetaNetX MNXR113234
   Note: NOTES: added after new annotation (PR #142)

1645. ATP:D-fructose-6-phosphate 2-phosphotransferase (r_4282), EC 2.7.1.105, 3.1.3.46
   ATP + beta-D-Fructose 6-phosphate → ADP + beta-D-fructose 2,6-bisphosphate + H+  (cytoplasm)
   Genes: KLLA0_B05709g [Q6CW99_KLULA]
   KEGG R02732; MetaNetX MNXR102508
   Note: NOTES: added after new annotation (PR #142)

1646. alpha-D-Glucose 6-phosphate ketol-isomerase (r_4288), EC 5.1.3.15
   alpha-D-Glucose 6-phosphate ⇌ beta-D-Glucose 6-phosphate  (cytoplasm)
   Genes: KLLA0_C14300g [Q6CT99_KLULA]
   KEGG R02739; MetaNetX MNXR99911
   Note: NOTES: added after new annotation (PR #142)

1647. D-Glyceraldehyde:NAD+ oxidoreductase (r_4291), EC 1.2.1.3
   D-glyceraldehyde + H2O + NAD ⇌ 2 H+ + NADH + D-Glycerate  (cytoplasm)
   Genes: HFD1 [Q6CVF0_KLULA]
   KEGG R01752; MetaNetX MNXR100310
   Note: NOTES: added after new annotation (PR #142)

1648. Indole-3-acetaldehyde:NAD+ oxidoreductase (r_4294), EC 1.2.1.3
   H2O + indol-3-ylacetaldehyde + NAD → 2 H+ + indole-3-acetate + NADH  (cytoplasm)
   Genes: HFD1 [Q6CVF0_KLULA]
   KEGG R02678; MetaNetX MNXR95744
   Note: NOTES: added after new annotation (PR #142)

1649. indole-3-acetate transport (r_1846)
   indole-3-acetate [cytoplasm] ⇌ indole-3-acetate [mitochondrion]
   MetaNetX MNXR100833

1650. 2-Propyn-1-al:NAD+ oxidoreductase (r_4295), EC 1.2.1.3
   H2O + NAD + 2-Propynal ⇌ 2 H+ + NADH + Propynoate  (cytoplasm)
   Genes: HFD1 [Q6CVF0_KLULA]
   KEGG R02940; MetaNetX MNXR107839
   Note: NOTES: added after new annotation (PR #142)

1651. D-Glucuronolactone:NAD+ oxidoreductase (r_4296), EC 1.2.1.3
   2 H2O + NAD + D-Glucuronolactone ⇌ 3 H+ + NADH + D-Glucarate  (cytoplasm)
   Genes: HFD1 [Q6CVF0_KLULA]
   KEGG R02957; MetaNetX MNXR95753
   Note: NOTES: added after new annotation (PR #142)

1652. 4-Trimethylammoniobutanal:NAD+ 1-oxidoreductase; 4-Trimethylammoniobutanal:NAD+ oxidoreductase (r_4297), EC 1.2.1.3
   H2O + NAD + 4-Trimethylammoniobutanal ⇌ H+ + NADH + 4-Trimethylammoniobutanoate  (cytoplasm)
   Genes: HFD1 [Q6CVF0_KLULA]
   KEGG R03283; MetaNetX MNXR108074
   Note: NOTES: added after new annotation (PR #142)

1653. (S)-Methylmalonate semialdehyde:NAD+ oxidoreductase (r_4298), EC 1.2.1.3
   H2O + NAD + (S)-Methylmalonate semialdehyde ⇌ 2 H+ + NADH + Methylmalonate  (cytoplasm)
   Genes: HFD1 [Q6CVF0_KLULA]
   KEGG R03869; MetaNetX MNXR95762
   Note: NOTES: added after new annotation (PR #142)

1654. Imidazole acetaldehyde:NAD+ oxidoreductase (r_4299), EC 1.2.1.3
   H2O + NAD + Imidazole-4-acetaldehyde ⇌ H+ + NADH + Imidazole-4-acetate  (cytoplasm)
   Genes: HFD1 [Q6CVF0_KLULA]
   KEGG R04065; MetaNetX MNXR95745
   Note: NOTES: added after new annotation (PR #142)

1655. 3alpha,7alpha-Dihydroxy-5beta-cholestan-26-al:NAD+ oxidoreductase (r_4300), EC 1.2.1.3
   H2O + NAD + 3alpha,7alpha-Dihydroxy-5beta-cholestan-26-al ⇌ 2 H+ + NADH + 3alpha,7alpha-Dihydroxy-5beta-cholestanate  (cytoplasm)
   Genes: HFD1 [Q6CVF0_KLULA]
   KEGG R04506; MetaNetX MNXR108934
   Note: NOTES: added after new annotation (PR #142)

1656. 5-Hydroxyindoleacetaldehyde:NAD+ oxidoreductase (r_4301), EC 1.2.1.3
   H2O + NAD + 5-Hydroxyindoleacetaldehyde ⇌ H+ + NADH + 5-Hydroxyindoleacetate  (cytoplasm)
   Genes: HFD1 [Q6CVF0_KLULA]
   KEGG R04903; MetaNetX MNXR109205
   Note: NOTES: added after new annotation (PR #142)

1657. N4-Acetylaminobutanal:NAD+ oxidoreductase (r_4302), EC 1.2.1.3
   H2O + NAD + N4-Acetylaminobutanal ⇌ 2 H+ + NADH + 4-Acetamidobutanoate  (cytoplasm)
   Genes: HFD1 [Q6CVF0_KLULA]
   KEGG R05050; MetaNetX MNXR101805
   Note: NOTES: added after new annotation (PR #142)

1658. Fatty aldehyde dehydrogenase HFD1 (EC 1.2.1.3) (r_4303)
   H2O + trans-3-Chloroallyl aldehyde ⇌ 2 H+ + trans-3-Chloroacrylic acid  (cytoplasm)
   Genes: HFD1 [Q6CVF0_KLULA]
   KEGG R05237; MetaNetX MNXR109413
   Note: NOTES: added after new annotation (PR #142)

1659. Fatty aldehyde dehydrogenase HFD1 (EC 1.2.1.3) (r_4304)
   H2O + cis-3-Chloroallyl aldehyde ⇌ 2 H+ + cis-3-Chloroacrylic acid  (cytoplasm)
   Genes: HFD1 [Q6CVF0_KLULA]
   KEGG R05238; MetaNetX MNXR109414
   Note: NOTES: added after new annotation (PR #142)

1660. Chloroacetaldehyde:NAD+ oxidoreductase (r_4305), EC 1.2.1.3
   H2O + NAD + Chloroacetaldehyde ⇌ H+ + NADH + Chloroacetic acid  (cytoplasm)
   Genes: HFD1 [Q6CVF0_KLULA]
   KEGG R05286; MetaNetX MNXR109457
   Note: NOTES: added after new annotation (PR #142)

1661. Aldehyde:NAD+ oxidoreductase (r_4306), EC 1.2.1.3
   H2O + NAD + Perillyl aldehyde ⇌ H+ + NADH + Perillic acid  (cytoplasm)
   Genes: HFD1 [Q6CVF0_KLULA]
   KEGG R06366; MetaNetX MNXR110183
   Note: NOTES: added after new annotation (PR #142)

1662. Probable phospholipid-transporting ATPase DNF3 (EC 3.6.3.1) (Aminophospholipid translocase) (APT) (Phospholipid translocase) (PLT) (r_4308)
   H2O [endoplasmic reticulum membrane] + ATP [endoplasmic reticulum membrane] + phospholipid [endoplasmic reticulum membrane] → H+ [endoplasmic reticulum membrane] + phosphate [endoplasmic reticulum membrane] + phospholipid [Golgi membrane] + ADP [endoplasmic reticulum membrane]
   Genes: DNF3 [Q6CPW7_KLULA]
   Note: NOTES: added after new annotation (PR #142)

1663. Putative esterase YMR210W (EC 3.1.1.-) (r_4309)
   H2O + 1-oleoyl-sn-glycerol → glycerol + H+ + oleate  (cytoplasm)
   Genes: MGL2 [Q6CRV8_KLULA]
   Note: NOTES: added after new annotation (PR #142)

1664. Iron sulfur cluster assembly protein 2, mitochondrial (Iron sulfur cluster scaffold protein 2) (r_4325)
   S-sulfanyl-[L-cysteine desulfurase] + [disordered-form [Fe-S] cluster scaffold protein] → S-sulfanyl-[cysteine desulfurase]-[disordered-form scaffold protein] complex  (mitochondrion)
   Genes: ISU2 [YOR226C] or ISU1 [ISU1_KLULA]
   Note: NOTES: added after new annotation (PR #142)

1665. [1,4-(N-Acetyl-beta-D-glucosaminyl)]n glycanohydrolase (r_4331), EC 3.2.1.14
   chitin + H2O ⇌ N-Acetyl-D-glucosamine  (cytoplasm)
   Genes: CTS2 [Q6CPT6_KLULA] or CTS1 [Q6CUH9_KLULA]
   KEGG R01206; MetaNetX MNXR106866
   Note: NOTES: added after new annotation (PR #142)

1666. Polyphosphate phosphohydrolase (r_4333), EC 3.6.1.10, 3.6.1.-, 3.6.1.11
   H2O + polyphosphate ⇌ H+ + 2 phosphate  (cytoplasm)
   Genes: PPX1 [Q6CWI6_KLULA] or PPN1 [PPN1_KLULA]
   KEGG R03042; MetaNetX MNXR107906
   Note: NOTES: added after new annotation (PR #142)

1667. Iron-sulfur clusters transporter ATM1, mitochondrial (r_4337)
   ATP [mitochondrion] + H2O [mitochondrion] + porphyrin [mitochondrion] ⇌ ADP [mitochondrion] + H+ [mitochondrion] + phosphate [mitochondrion] + porphyrin [cytoplasm]
   Genes: ATM1 [ATM1_KLULA]
   Note: NOTES: added after new annotation (PR #142)

1668. UDP-N-acetylglucosamine transporter YEA4 (r_4339)
   UDP-N-acetyl-alpha-D-glucosamine [endoplasmic reticulum] ⇌ UDP-N-acetyl-alpha-D-glucosamine [Golgi]
   Genes: YEA4 [YEA4_KLULA]
   Note: NOTES: added after new annotation (PR #142)

1669. UDP-N-acetyl-alpha-D-glucosamine transport (r_4628)
   UDP-N-acetyl-alpha-D-glucosamine [cytoplasm] ⇌ UDP-N-acetyl-alpha-D-glucosamine [Golgi]
   Note: NOTES: added after Gapfilling (PR #185); MNXR105021

1670. glycerol 2-phosphate(2-) transport (r_4341)
   glycerol 2-phosphate(2-) [extracellular] ⇌ glycerol 2-phosphate(2-) [cytoplasm]
   MetaNetX MNXR98598
   Note: NOTES: added after the Biolog update (PR #149); bigg:EX_glyc2p_e;glycerol 2-phosphate(2-)_P Source

1671. Glycerol-2-phosphate phosphohydrolase (r_4342), EC 3.1.3.19
   H2O + glycerol 2-phosphate(2-) → glycerol + phosphate  (cytoplasm)
   KEGG R01043; MetaNetX MNXR99852
   Note: NOTES: added after the Biolog update (PR #149); rhea:13105;glycerol 2-phosphate(2-)_P Source

1672. L-Threonine phosphate transport in via proton symport (r_4343)
   H+ [extracellular] + O-phospho-L-threonine [extracellular] ⇌ H+ [cytoplasm] + O-phospho-L-threonine [cytoplasm]
   MetaNetX MNXR136678
   Note: NOTES: added after the Biolog update (PR #149); seed:rxn11407;O-phospho-L-threonine_P Source

1673. acid phosphatase / phosphotransferase (r_4344), EC 3.1.3.-
   H2O + O-phospho-L-threonine → L-threonine + phosphate  (cytoplasm)
   MetaNetX MNXR103332
   Note: NOTES: added after the Biolog update (PR #149); rhea:30579;O-phospho-L-threonine_P Source

1674. Guanosine transport via proton symport (r_4346)
   H+ [extracellular] + guanosine 2'-monophosphate [extracellular] ⇌ H+ [cytoplasm] + guanosine 2'-monophosphate [cytoplasm]
   Note: NOTES: added after the Biolog update (PR #149); guanosine 2'-monophosphate_P Source

1675. alkaline phosphatase (r_4345), EC 3.1.3.-
   H2O + guanosine 2'-monophosphate → guanosine + phosphate  (cytoplasm)
   MetaNetX MNXR118732
   Note: NOTES: added after the Biolog update (PR #149); metacyc:RXN-14512;guanosine 2'-monophosphate_P Source

1676. Guanosine transport via proton symport(for 3'-GMP) (r_4348)
   H+ [extracellular] + 3'-GMP [extracellular] ⇌ H+ [cytoplasm] + 3'-GMP [cytoplasm]
   Note: NOTES: added after the Biolog update (PR #149); 3'-GMP_P Source

1677. Guanosine 3'-phosphate phosphohydrolase (r_4347), EC 3.1.3.6
   H2O + 3'-GMP → guanosine + phosphate  (cytoplasm)
   KEGG R02148; MetaNetX MNXR94936
   Note: NOTES: added after the Biolog update (PR #149); rhea:27862;3'-GMP_P Source

1678. 2-Phosphoglycolate transport in/out via proton symport (r_4349)
   H+ [extracellular] + 2-phosphoglycolate [extracellular] ⇌ H+ [cytoplasm] + 2-phosphoglycolate [cytoplasm]
   MetaNetX MNXR94822
   Note: NOTES: added after the Biolog update (PR #149); seed:rxn05473;2-phosphoglycolate_P Source

1679. 2-phosphoglycolate phosphohydrolase (r_4350), EC 3.1.3.18
   H2O + 2-phosphoglycolate → phosphate + glycolate  (cytoplasm)
   KEGG R01334; MetaNetX MNXR102543
   Note: NOTES: added after the Biolog update (PR #149); rhea:14369;2-phosphoglycolate_P Source

1680. cysteamine S-phosphate transport via proton symport (r_4352)
   cysteamine S-phosphate [extracellular] ⇌ cysteamine S-phosphate [cytoplasm]
   Note: NOTES: added after the Biolog update (PR #149); cysteamine S-phosphate_P Source

1681. alkaline phosphatase (r_4351), EC 3.1.3.-
   H2O + cysteamine S-phosphate → phosphate + cysteamine  (cytoplasm)
   MetaNetX MNXR118734
   Note: NOTES: added after the Biolog update (PR #149); rhea:37251;cysteamine S-phosphate_P Source

1682. Cysteamine:oxygen oxidoreductase (r_4353), EC 1.13.11.19
   oxygen + cysteamine → H+ + hypotaurine  (cytoplasm)
   KEGG R02467; MetaNetX MNXR107528
   Note: NOTES: added after the Biolog update (PR #149); rhea:14409;cysteamine S-phosphate_P Source

1683. hypotaurine:NAD+ oxidoreductase (r_4354), EC 1.8.1.3
   H2O + NAD + hypotaurine → H+ + NADH + taurine  (cytoplasm)
   KEGG R01681; MetaNetX MNXR107116
   Note: NOTES: added after the Biolog update (PR #149); rhea:17385;cysteamine S-phosphate_P Source

1684. taurine transport (r_1268)
   taurine [cytoplasm] ⇌ taurine [extracellular]
   MetaNetX MNXR104733

1685. Cysteamine transport via proton antiport (r_4480)
   H+ [extracellular] + cysteamine [extracellular] ⇌ H+ [cytoplasm] + cysteamine [cytoplasm]
   MetaNetX MNXR137130
   Note: NOTES: added after the Biolog update (PR #149); seed:rxn12622;cysteamine S-phosphate_P Source

1686. Uridine 2'-phosphate transport in via proton symport (r_4358)
   H+ [extracellular] + uridine 2'-phosphate [extracellular] ⇌ H+ [cytoplasm] + uridine 2'-phosphate [cytoplasm]
   MetaNetX MNXR136675
   Note: NOTES: added after the Biolog update (PR #149); seed:rxn11403;uridine 2'-phosphate_P Source

1687. alkaline phosphatase (r_4357), EC 3.1.3.-
   H2O + uridine 2'-phosphate → phosphate + uridine  (cytoplasm)
   MetaNetX MNXR118730
   Note: NOTES: added after the Biolog update (PR #149); rhea:37355;uridine 2'-phosphate_P Source

1688. 3'-UMP transport in via proton symport (r_4360)
   H+ [extracellular] + 3'-UMP [extracellular] ⇌ H+ [cytoplasm] + 3'-UMP [cytoplasm]
   MetaNetX MNXR94982
   Note: NOTES: added after the Biolog update (PR #149); seed:rxn05480;3'-UMP_P Source

1689. Uridine 3'-monophosphate phosphohydrolase (r_4359), EC 3.1.3.6
   H2O + 3'-UMP → phosphate + uridine  (cytoplasm)
   KEGG R01877; MetaNetX MNXR94932
   Note: NOTES: added after the Biolog update (PR #149); rhea:27890;3'-UMP_P Source

1690. Gly-Met transport via proton symport (r_4361)
   H+ [extracellular] + Gly-Met [extracellular] ⇌ H+ [cytoplasm] + Gly-Met [cytoplasm]
   Genes: DAL5 [Q6CS89_KLULA] or PTR2 [Q6CNF7_KLULA]
   MetaNetX MNXR137072
   Note: NOTES: added after the Biolog update (PR #149); seed:rxn12552;Gly-Met_N Source

1691. Gly-Met transport via proton symport (r_4423)
   H+ [cytoplasm] + Gly-Met [cytoplasm] ⇌ H+ [vacuole] + Gly-Met [vacuole]
   MetaNetX MNXR137072
   Note: NOTES: added after the Biolog update (PR #149); seed:rxn12552;Gly-Met_N Source

1692. dipeptidase (r_4362), EC 3.4.13.18
   H2O + Gly-Met → L-methionine + L-glycine  (vacuole)
   MetaNetX MNXR123343
   Note: NOTES: added after the Biolog update (PR #149); rhea:37323;Gly-Met_N Source

1693. N-phosphocreatine transport (r_4364)
   H+ [extracellular] + N-phosphocreatine [extracellular] ⇌ H+ [cytoplasm] + N-phosphocreatine [cytoplasm]
   Note: NOTES: added after the Biolog update (PR #149); N-phosphocreatine_P Source

1694. R07420 (r_4363)
   N-phosphocreatine → phosphate + creatinine  (cytoplasm)
   KEGG R07420; MetaNetX MNXR111061
   Note: NOTES: added after the Biolog update (PR #149); seed:rxn05129;N-phosphocreatine_P Source

1695. creatinine transport (r_4365)
   H+ [extracellular] + creatinine [extracellular] ⇌ H+ [cytoplasm] + creatinine [cytoplasm]
   Note: NOTES: added after the Biolog update (PR #149); N-phosphocreatine_P Source

1696. L-arginine phosphate transport in/out via proton symport (r_4367)
   H+ [extracellular] + N(omega)-phospho-L-arginine [extracellular] ⇌ H+ [cytoplasm] + N(omega)-phospho-L-arginine [cytoplasm]
   MetaNetX MNXR95947
   Note: NOTES: added after the Biolog update (PR #149); seed:rxn05502;N(omega)-phospho-L-arginine_P Source

1697. Tripolyphosphate transport in via proton symport (r_4369)
   H+ [extracellular] + triphosphate [extracellular] ⇌ H+ [cytoplasm] + triphosphate [cytoplasm]
   MetaNetX MNXR135003
   Note: NOTES: added after the Biolog update (PR #149); seed:rxn05717;triphosphate_P Source

1698. Triphosphate phosphohydrolase (r_4403), EC 3.6.1.25
   H2O + triphosphate → diphosphate + phosphate  (cytoplasm)
   Genes: PPX1 [Q6CWI6_KLULA] or PPN1 [PPN1_KLULA]
   KEGG R00138; MetaNetX MNXR103069
   Note: NOTES: added after the Biolog update (PR #149); rhea:14157;triphosphate_P Source

1699. Cytidine- 2'- Monophosphate transport in via proton symport (r_4371)
   H+ [extracellular] + cytidine 2'-phosphate [extracellular] ⇌ H+ [cytoplasm] + cytidine 2'-phosphate [cytoplasm]
   MetaNetX MNXR135010
   Note: NOTES: added after the Biolog update (PR #149); seed:rxn05724;cytidine 2'-phosphate_P Source

1700. alkaline phosphatase (r_4370), EC 3.1.3.-
   H2O + cytidine 2'-phosphate → cytidine + phosphate  (cytoplasm)
   MetaNetX MNXR118731
   Note: NOTES: added after the Biolog update (PR #149); rhea:37351;cytidine 2'-phosphate_P Source

1701. 2',3'-Cyclic UMP transport in via proton symport (r_4373)
   H+ [extracellular] + 2',3'-cyclic UMP [extracellular] ⇌ H+ [cytoplasm] + 2',3'-cyclic UMP [cytoplasm]
   MetaNetX MNXR136674
   Note: NOTES: added after the Biolog update (PR #149); seed:rxn11402;2',3'-cyclic UMP_P Source

1702. cyclic phosphodiesterase (r_4372), EC 3.1.4.37
   H2O + 2',3'-cyclic UMP → H+ + uridine 2'-phosphate  (cytoplasm)
   MetaNetX MNXR117327
   Note: NOTES: added after the Biolog update (PR #149); rhea:37239;2',3'-cyclic UMP_P Source

1703. 3-Sulfino-L-alanine transport via proton antiport (r_4375)
   H+ [extracellular] + 3-sulfino-L-alanine [extracellular] ⇌ H+ [cytoplasm] + 3-sulfino-L-alanine [cytoplasm]
   MetaNetX MNXR137086
   Note: NOTES: added after the Biolog update (PR #149); seed:rxn12567;3-sulfino-L-alanine_S Source

1704. 3-Sulfino-L-alanine 4-carboxy-lyase (r_4374), EC 3.13.1.-
   H2O + 3-sulfino-L-alanine → L-alanine + sulphite  (cytoplasm)
   KEGG R00863; MetaNetX MNXR123155
   Note: NOTES: added after the Biolog update (PR #149); rhea:28278;3-sulfino-L-alanine_S Source

1705. 3AMP transport via diffusion (extracellular to periplasm) (r_4377)
   3'-AMP [extracellular] ⇌ 3'-AMP [cytoplasm]
   MetaNetX MNXR94857
   Note: NOTES: added after the Biolog update (PR #149); seed:rxn07973;3'-AMP_P Source

1706. adenosine 3'-phosphate phosphohydrolase (r_4376), EC 3.1.3.6
   H2O + 3'-AMP → adenosine + phosphate  (cytoplasm)
   KEGG R01562; MetaNetX MNXR94935
   Note: NOTES: added after the Biolog update (PR #149); rhea:27898;3'-AMP_P Source

1707. Palatinose transport in via proton symport (r_4379)
   H+ [extracellular] + 6-O-alpha-D-glucopyranosyl-D-fructofuranose [extracellular] ⇌ H+ [cytoplasm] + 6-O-alpha-D-glucopyranosyl-D-fructofuranose [cytoplasm]
   MetaNetX MNXR102339
   Note: NOTES: added after the Biolog update (PR #149); seed:rxn05629;6-O-alpha-D-glucopyranosyl-D-fructofuranose_C Source

1708. alpha-glucosidase (r_4378), EC 3.2.1.20
   H2O + 6-O-alpha-D-glucopyranosyl-D-fructofuranose → D-fructose + D-glucose  (cytoplasm)
   MetaNetX MNXR130717
   Note: NOTES: added after the Biolog update (PR #149); sabiork:11700;6-O-alpha-D-glucopyranosyl-D-fructofuranose_C Source

1709. Acetylcysteine transport via proton symport (r_4381)
   H+ [extracellular] + N-acetyl-L-cysteine [extracellular] ⇌ H+ [cytoplasm] + N-acetyl-L-cysteine [cytoplasm]
   MetaNetX MNXR137052
   Note: NOTES: added after the Biolog update (PR #149); seed:rxn12528;N-acetyl-L-cysteine_S Source

1710. etrathionate transport via diffusion (r_4383)
   tetrathionate [extracellular] ⇌ tetrathionate [cytoplasm]
   MetaNetX MNXR104796
   Note: NOTES: added after the Biolog update (PR #149); bigg:TETtex;tetrathionate_S Source

1711. thiosulfate:ferricytochrome-c oxidoreductase (r_4382), EC 1.8.2.2
   2 ferricytochrome c [mitochondrion] + tetrathionate [cytoplasm] ⇌ 2 ferrocytochrome c [mitochondrion] + 2 thiosulfate [cytoplasm]
   MetaNetX MNXR106345
   Note: NOTES: added after the Biolog update (PR #149); R00029;tetrathionate_S Source

1712. ferrocytochrome-c:oxygen oxidoreductase (r_0438), EC 1.9.3.1
   ferrocytochrome c [mitochondrion] + 1.266 H+ [mitochondrion] + 0.25 oxygen [mitochondrion] → ferricytochrome c [mitochondrion] + 0.633 H+ [cytoplasm] + 0.5 H2O [mitochondrion]
   KEGG R00081; MetaNetX MNXR106380
   Note: NOTES: added after Gapfilling;

1713. ubiquinol:ferricytochrome c reductase (r_0439), EC 1.10.2.2
   2 ferricytochrome c [mitochondrion] + 1.266 H+ [mitochondrion] + ubiquinol-6 [mitochondrion] → 2 ferrocytochrome c [mitochondrion] + 2.532 H+ [cytoplasm] + ubiquinone-6 [mitochondrion]
   Note: NOTES: added after Gapfilling;

1714. thiosulfate transport (r_4462)
   thiosulfate [extracellular] ⇌ thiosulfate [cytoplasm]
   MetaNetX MNXR104966
   Note: NOTES: added after the Biolog update (PR #149); rhea:32807;thiosulfate_S Source

1715. thiosulfate transport (r_4625)
   thiosulfate [cytoplasm] ⇌ thiosulfate [mitochondrion]
   Note: NOTES: added after Gapfilling (PR #185); MNXR104966

1716. 5-Dehydro-D-gluconate transport via proton symport (r_4385)
   H+ [extracellular] + 5-dehydro-D-gluconate [extracellular] ⇌ H+ [cytoplasm] + 5-dehydro-D-gluconate [cytoplasm]
   MetaNetX MNXR95066
   Note: NOTES: added after the Biolog update (PR #149); rhea:28819;5-dehydro-D-gluconate_C Source

1717. D-Gluconate:NADP+ 5-oxidoreductase (r_4384), EC 1.1.1.-, 1.1.1.69
   H+ + NADPH + 5-dehydro-D-gluconate → NADP(+) + D-gluconate  (cytoplasm)
   KEGG R01740; MetaNetX MNXR95065
   Note: NOTES: added after the Biolog update (PR #149); rhea:23936;5-dehydro-D-gluconate_C Source

1718. ATP:D-Gluconate 6-phosphotransferase (r_4232), EC 2.7.1.12
   ATP + D-gluconate → 6-phospho-D-gluconate + ADP + H+  (cytoplasm)
   Genes: KLLA0_D12078g [Q6CR39_KLULA]
   KEGG R01737; MetaNetX MNXR100390
   Note: NOTES: added after new annotation (PR #142)

1719. 6-Phospho-D-gluconate transport in/out via proton symport (r_4458)
   H+ [extracellular] + 6-phospho-D-gluconate [extracellular] ⇌ 6-phospho-D-gluconate [cytoplasm] + H+ [cytoplasm]
   MetaNetX MNXR95102
   Note: NOTES: added after the Biolog update (PR #149); seed:rxn05482;6-phospho-D-gluconate_P Source

1720. ATP:D-Gluconate 6-phosphotransferase (r_4566), EC 2.7.1.12
   6-phospho-D-gluconate + ADP + H+ → ATP + D-gluconate  (cytoplasm)
   KEGG R01737; MetaNetX MNXR100390
   Note: NOTES: metabolites observed in metabolomics data (PR #156)

1721. 6-phosphogluconate phosphatase (r_4567), EC 3.1.3.-, 3.1.3.2, 3.1.3.29
   6-phospho-D-gluconate → phosphate + D-gluconate  (cytoplasm)
   MetaNetX MNXR123213
   Note: NOTES: metabolites observed in metabolomics data (PR #156)

1722. ala-L-asp-L transport via proton symport (r_4387)
   H+ [extracellular] + Ala-Asp [extracellular] ⇌ H+ [cytoplasm] + Ala-Asp [cytoplasm]
   Genes: DAL5 [Q6CS89_KLULA] or PTR2 [Q6CNF7_KLULA]
   MetaNetX MNXR137135
   Note: NOTES: added after the Biolog update (PR #149); seed:rxn12628;Ala-Asp_N Source

1723. ala-L-asp-L transport via proton symport (r_4431)
   H+ [cytoplasm] + Ala-Asp [cytoplasm] ⇌ H+ [vacuole] + Ala-Asp [vacuole]
   MetaNetX MNXR137135
   Note: NOTES: added after the Biolog update (PR #149); seed:rxn12628;Ala-Asp_N Source

1724. dipeptidase (r_4386), EC 3.4.13.18
   H2O + Ala-Asp → L-aspartate + L-alanine  (vacuole)
   MetaNetX MNXR123344
   Note: NOTES: added after the Biolog update (PR #149); rhea:37267;Ala-Asp_N Source

1725. L-aspartate transport (r_1189)
   H+ [vacuole] + L-aspartate [vacuole] → H+ [cytoplasm] + L-aspartate [cytoplasm]
   Genes: AVT6 [YER119C]
   MetaNetX MNXR96106

1726. 2',3'-Cyclic CMP transport in via proton symport (r_4389)
   H+ [extracellular] + 2',3'-cyclic CMP [extracellular] ⇌ H+ [cytoplasm] + 2',3'-cyclic CMP [cytoplasm]
   MetaNetX MNXR136673
   Note: NOTES: added after the Biolog update (PR #149); seed:rxn11401;2',3'-cyclic CMP_P Source

1727. cyclic phosphodiesterase (r_4388), EC 3.1.4.37
   H2O + 2',3'-cyclic CMP → H+ + cytidine 2'-phosphate  (cytoplasm)
   MetaNetX MNXR117326
   Note: NOTES: added after the Biolog update (PR #149); rhea:41956;cytidine 2'-phosphate_P Source

1728. alpha-Methyl-D-glucoside transport via proton symport (r_4392)
   H+ [extracellular] + methyl alpha-D-glucopyranoside [extracellular] ⇌ H+ [cytoplasm] + methyl alpha-D-glucopyranoside [cytoplasm]
   MetaNetX MNXR137048
   Note: NOTES: added after the Biolog update (PR #149); seed:rxn12524;methyl alpha-D-glucopyranoside_C Source

1729. D-tagatose uptake via diffusion (r_4395)
   D-tagatose [extracellular] ⇌ D-tagatose [cytoplasm]
   Genes: HXT15 [YDL245C] or HXT7 [YDR342C] or HXT6 [YDR343C] or HXT3 [YDR345C] or HXT13 [YEL069C] or HXT10 [YFL011W] or HXT4 [YHR092C] or HXT1 [YHR094C] or HXT5 [RAG1_KLULA] or HXT8 [YJL214W] or HXT9 [YJL219W] or HXT16 [YJR158W] or HXT2 [YMR011W] or HXT17 [YNR072W] or HXT11 [YOL156W]
   MetaNetX MNXR104707
   Note: NOTES: added after the Biolog update (PR #149); bigg:TAGAT_Dt;D-tagatose_C Source

1730. ATP:D-tagatose 6-phosphotransferase (r_4393), EC 2.7.1.101
   ATP + D-tagatose → ADP + H+ + D-tagatofuranose 6-phosphate  (cytoplasm)
   MetaNetX MNXR107830
   Note: NOTES: added after the Biolog update (PR #149); seed:rxn02094;D-tagatose_C Source

1731. Ala-Gln transport via proton symport (r_4398)
   H+ [extracellular] + Ala-Gln [extracellular] ⇌ H+ [cytoplasm] + Ala-Gln [cytoplasm]
   Genes: DAL5 [Q6CS89_KLULA] or PTR2 [Q6CNF7_KLULA]
   MetaNetX MNXR137087
   Note: NOTES: added after the Biolog update (PR #149); seed:rxn12568;Ala-Gln_N Source

1732. Ala-Gln transport via proton symport (r_4426)
   H+ [cytoplasm] + Ala-Gln [cytoplasm] ⇌ H+ [vacuole] + Ala-Gln [vacuole]
   MetaNetX MNXR137087
   Note: NOTES: added after the Biolog update (PR #149); seed:rxn12568;Ala-Gln_N Source

1733. cytosol nonspecific dipeptidase (r_4414), EC 3.4.13.18
   H2O + Ala-Gln → L-glutamine + L-alanine  (vacuole)
   MetaNetX MNXR123345
   Note: NOTES: added after the Biolog update (PR #149); rhea:37275;Ala-Gln_N Source

1734. Maltodextrin glucosidase (maltotriose) (r_4400), EC 3.2.1.20
   H2O + alpha-maltotriose → D-glucose + maltose  (extracellular)
   MetaNetX MNXR101619
   Note: NOTES: added after the Biolog update (PR #149); seed:rxn05746;alpha-maltotriose_C Source

1735. alpha-glucosidase (r_4420), EC 3.2.1.20
   H2O + turanose ⇌ D-fructose + D-glucose  (extracellular)
   MetaNetX MNXR130716
   Note: NOTES: added after the Biolog update (PR #149); sabiork:11699;turanose_C Source

1736. maltose transport (r_1227)
   H+ [extracellular] + maltose [extracellular] → H+ [cytoplasm] + maltose [cytoplasm]
   Genes: MAL31 [YBR298C] or MPH2 [YDL247W] or MAL11 [Q6CWZ8_KLULA] or MPH3 [YJR160C]
   MetaNetX MNXR101365

1737. Ala-Thr transport via proton symport (extracellular to cytosol) (r_4402)
   H+ [extracellular] + Ala-Thr [extracellular] ⇌ H+ [cytoplasm] + Ala-Thr [cytoplasm]
   Genes: DAL5 [Q6CS89_KLULA] or PTR2 [Q6CNF7_KLULA]
   Note: NOTES: added after the Biolog update (PR #149); Ala-Thr_N Source